XMP biosynthesis via salvage pathway in Coprococcus hominis (ex Arizal et al. 2022)

Class: Purine metabolism. Proteins placed by automatic annotation (unreviewed entries).

Sub-pathway: XMP from xanthine
Step 1 of 1: xanthine phosphoribosyltransferase (EC 2.4.2.22). Genes: xpt (H9Q76_07060, A0A7G9FIZ3)
  XMP + diphosphate = xanthine + 5-phospho-alpha-D-ribose 1-diphosphate [RHEA:10800]
